Pathway: Thiamine metabolism - Sulfitobacter albidus
KEGG pathway sual00730
Organism: Sulfitobacter albidus (Prokaryotes > Bacteria > Alphaproteobacteria > Sulfitobacter)
Projected from a reference pathway through KEGG orthologs, so not all of it need apply to this organism.
Class: Metabolism > Metabolism of cofactors and vitamins

## Reactions
  4-Amino-5-hydroxymethyl-2-methylpyrimidine diphosphate + 2-(2-Carboxy-4-methylthiazol-5-yl)ethyl phosphate => Thiamin monophosphate. 4-Amino-5-hydroxymethyl-2-methylpyrimidine diphosphate + 2-(2-Carboxy-4-methylthiazol-5-yl)ethyl phosphate <=> Thiamin monophosphate + Diphosphate + CO2 (R10712, EC 2.5.1.3). Catalysed by thiamine-phosphate pyrophosphorylase: KDD17_06230.
  Glycine => Iminoglycine. Glycine + Oxygen <=> Iminoglycine + Hydrogen peroxide (R07463, EC 1.4.3.19). Catalysed by glycine oxidase: KDD17_13325.
  Thiamine => Thiamin diphosphate. ATP + Thiamine <=> AMP + Thiamin diphosphate (R00619, EC 2.7.6.2). Catalysed by thiamine pyrophosphokinase: KDD17_03735.
  4-Amino-5-hydroxymethyl-2-methylpyrimidine diphosphate + 4-Methyl-5-(2-phosphooxyethyl)thiazole => Thiamin monophosphate. 4-Amino-5-hydroxymethyl-2-methylpyrimidine diphosphate + 4-Methyl-5-(2-phosphooxyethyl)thiazole <=> Diphosphate + Thiamin monophosphate (R03223, EC 2.5.1.3). Catalysed by thiamine-phosphate pyrophosphorylase: KDD17_06230.
  Thiamin diphosphate => Thiamin triphosphate. Thiamin diphosphate + ADP <=> Thiamin triphosphate + AMP (R11319, EC 2.7.4.3). Catalysed by adenylate kinase: KDD17_11990.
  D-Glyceraldehyde 3-phosphate + Pyruvate => 1-Deoxy-D-xylulose 5-phosphate. Pyruvate + D-Glyceraldehyde 3-phosphate <=> 1-Deoxy-D-xylulose 5-phosphate + CO2 (R05636, EC 2.2.1.7). Catalysed by 1-deoxy-D-xylulose-5-phosphate synthase: dxs (KDD17_14240), dxs (KDD17_18405).
  [Enzyme]-cysteine + L-Cysteine => [Enzyme]-S-sulfanylcysteine. [Enzyme]-cysteine + L-Cysteine <=> [Enzyme]-S-sulfanylcysteine + L-Alanine (R07460, EC 2.8.1.7). Catalysed by cysteine desulfurase: KDD17_07360, KDD17_18320.
